One subsystem of EMBL GEMs Algoriella xinjiangensis XJ109, a genome-scale metabolic model of Algoriella xinjiangensis XJ109: 105 reactions and 39 genes.
The model file names no subsystems; reactions are grouped by the subsystem or pathway that their identifiers have in BiGG, VMH, KEGG or MetaCyc, so a group may be only a fragment of its pathway.

- Acetoacetyl-ACP + H+ + NADPH <-> (3R)-3-Hydroxyacyl-[acyl-carrier protein] + NADP+ in the cytosol. 3-oxoacyl-[acyl-carrier-protein] reductase (n-C4:0) (EC 1.1.1.100), encoded by WP_092906826.1 or WP_092908603.1.
- (3R)-3-Hydroxyacyl-[acyl-carrier protein] -> But-2-enoyl-[acyl-carrier protein] + H2O in the cytosol. 3-hydroxyacyl-[acyl-carrier-protein] dehydratase (n-C4:0) (EC 4.2.1.58), no gene assigned.
- But-2-enoyl-[acyl-carrier protein] + H+ + NADH -> Butyryl-ACP (n-C4:0ACP) + NAD+ in the cytosol. Enoyl-[acyl-carrier-protein] reductase (NADH) (n-C4:0) (EC 2.3.1.-), encoded by WP_092908423.1.
- Butyryl-ACP (n-C4:0ACP) + H+ + Malonyl-[acyl-carrier protein] -> 3-Oxohexanoyl-[acyl-carrier protein] + Acyl carrier protein + CO2 in the cytosol. 3-oxoacyl-[acyl-carrier-protein] synthase (n-C6:0) (EC 2.3.1.86), encoded by WP_092905679.1 or WP_092908351.1 or WP_092908354.1 or WP_092908365.1 or WP_092908712.1 or WP_092908821.1.
- 3-Oxohexanoyl-[acyl-carrier protein] + H+ + NADPH <-> (R)-3-Hydroxyhexanoyl-[acyl-carrier protein] + NADP+ in the cytosol. 3-oxoacyl-[acyl-carrier-protein] reductase (n-C6:0) (EC 2.3.1.86), encoded by WP_092906826.1 or WP_092908603.1.
- (R)-3-Hydroxyhexanoyl-[acyl-carrier protein] -> H2O + Trans-Hex-2-enoyl-[acyl-carrier protein] in the cytosol. 3-hydroxyacyl-[acyl-carrier-protein] dehydratase (n-C6:0) (EC 4.2.1.59), no gene assigned.
- H+ + NADH + Trans-Hex-2-enoyl-[acyl-carrier protein] -> Hexanoyl-ACP (n-C6:0ACP) + NAD+ in the cytosol. Enoyl-[acyl-carrier-protein] reductase (NADH) (n-C6:0) (EC 2.3.1.-), encoded by WP_092908423.1.
- H+ + Hexanoyl-ACP (n-C6:0ACP) + Malonyl-[acyl-carrier protein] -> 3-Oxooctanoyl-[acyl-carrier protein] + Acyl carrier protein + CO2 in the cytosol. 3-oxoacyl-[acyl-carrier-protein] synthase (n-C8:0) (EC 2.3.1.86), encoded by WP_092905679.1 or WP_092908351.1 or WP_092908354.1 or WP_092908365.1 or WP_092908712.1 or WP_092908821.1.
- 3-Oxooctanoyl-[acyl-carrier protein] + H+ + NADPH <-> (R)-3-Hydroxyoctanoyl-[acyl-carrier protein] + NADP+ in the cytosol. 3-oxoacyl-[acyl-carrier-protein] reductase (n-C8:0) (EC 2.3.1.86), encoded by WP_092906826.1 or WP_092908603.1.
- (R)-3-Hydroxyoctanoyl-[acyl-carrier protein] -> H2O + Trans-Oct-2-enoyl-[acyl-carrier protein] in the cytosol. 3-hydroxyacyl-[acyl-carrier-protein] dehydratase (n-C8:0) (EC 4.2.1.59), no gene assigned.
- H+ + NADH + Trans-Oct-2-enoyl-[acyl-carrier protein] -> NAD+ + Octanoyl-ACP (n-C8:0ACP) in the cytosol. Enoyl-[acyl-carrier-protein] reductase (NADH) (n-C8:0) (EC 2.3.1.-), encoded by WP_092908423.1.
- H+ + Malonyl-[acyl-carrier protein] + Octanoyl-ACP (n-C8:0ACP) -> 3-Oxodecanoyl-[acyl-carrier protein] + Acyl carrier protein + CO2 in the cytosol. 3-oxoacyl-[acyl-carrier-protein] synthase (n-C10:0) (EC 2.3.1.86), encoded by WP_092905679.1 or WP_092908351.1 or WP_092908354.1 or WP_092908365.1 or WP_092908712.1 or WP_092908821.1.
- 3-Oxodecanoyl-[acyl-carrier protein] + H+ + NADPH <-> (R)-3-Hydroxydecanoyl-[acyl-carrier protein] + NADP+ in the cytosol. 3-oxoacyl-[acyl-carrier-protein] reductase (n-C10:0) (EC 2.3.1.86), encoded by WP_092906826.1 or WP_092908603.1.
- (R)-3-Hydroxydecanoyl-[acyl-carrier protein] -> H2O + Trans-Dec-2-enoyl-[acyl-carrier protein] in the cytosol. 3-hydroxyacyl-[acyl-carrier-protein] dehydratase (n-C10:0) (EC 4.2.1.59), no gene assigned.
- H+ + NADH + Trans-Dec-2-enoyl-[acyl-carrier protein] -> Decanoyl-ACP (n-C10:0ACP) + NAD+ in the cytosol. Enoyl-[acyl-carrier-protein] reductase (NADH) (n-C10:0) (EC 2.3.1.-), encoded by WP_092908423.1.
- Decanoyl-ACP (n-C10:0ACP) + H+ + Malonyl-[acyl-carrier protein] -> 3-Oxododecanoyl-[acyl-carrier protein] + Acyl carrier protein + CO2 in the cytosol. 3-oxoacyl-[acyl-carrier-protein] synthase (n-C12:0) (EC 2.3.1.86), encoded by WP_092905679.1 or WP_092908351.1 or WP_092908354.1 or WP_092908365.1 or WP_092908712.1 or WP_092908821.1.
- 3-Oxododecanoyl-[acyl-carrier protein] + H+ + NADPH <-> (R)-3-Hydroxydodecanoyl-[acyl-carrier protein] + NADP+ in the cytosol. 3-oxoacyl-[acyl-carrier-protein] reductase (n-C12:0) (EC 2.3.1.86), encoded by WP_092906826.1 or WP_092908603.1.
- (R)-3-Hydroxydodecanoyl-[acyl-carrier protein] -> H2O + Trans-Dodec-2-enoyl-[acyl-carrier protein] in the cytosol. 3-hydroxyacyl-[acyl-carrier-protein] dehydratase (n-C12:0) (EC 4.2.1.59), no gene assigned.
- H+ + NADH + Trans-Dodec-2-enoyl-[acyl-carrier protein] -> Dodecanoyl-ACP (n-C12:0ACP) + NAD+ in the cytosol. Enoyl-[acyl-carrier-protein] reductase (NADH) (n-C12:0) (EC 2.3.1.-), encoded by WP_092908423.1.
- Dodecanoyl-ACP (n-C12:0ACP) + H+ + Malonyl-[acyl-carrier protein] -> 3-Oxotetradecanoyl-[acyl-carrier protein] + Acyl carrier protein + CO2 in the cytosol. 3-oxoacyl-[acyl-carrier-protein] synthase (n-C14:0) (EC 2.3.1.86), encoded by WP_092905679.1 or WP_092908351.1 or WP_092908354.1 or WP_092908365.1 or WP_092908712.1 or WP_092908821.1.
- 3-Oxotetradecanoyl-[acyl-carrier protein] + H+ + NADPH <-> (R)-3-Hydroxytetradecanoyl-[acyl-carrier protein] + NADP+ in the cytosol. 3-oxoacyl-[acyl-carrier-protein] reductase (n-C14:0) (EC 2.3.1.86), encoded by WP_092906826.1 or WP_092908603.1.
- (R)-3-Hydroxytetradecanoyl-[acyl-carrier protein] -> H2O + Trans-Tetradec-2-enoyl-[acyl-carrier protein] in the cytosol. 3-hydroxyacyl-[acyl-carrier-protein] dehydratase (n-C14:0) (EC 4.2.1.59), no gene assigned.
- H+ + NADH + Trans-Tetradec-2-enoyl-[acyl-carrier protein] -> Myristoyl-ACP (n-C14:0ACP) + NAD+ in the cytosol. Enoyl-[acyl-carrier-protein] reductase (NADH) (n-C14:0) (EC 2.3.1.-), encoded by WP_092908423.1.
- H+ + Malonyl-[acyl-carrier protein] + Myristoyl-ACP (n-C14:0ACP) -> 3-Oxohexadecanoyl-[acyl-carrier protein] + Acyl carrier protein + CO2 in the cytosol. 3-oxoacyl-[acyl-carrier-protein] synthase (n-C16:0) (EC 2.3.1.86), encoded by WP_092905679.1 or WP_092908351.1 or WP_092908354.1 or WP_092908365.1 or WP_092908712.1 or WP_092908821.1.
- 3-Oxohexadecanoyl-[acyl-carrier protein] + H+ + NADPH <-> R-3-hydroxypalmitoyl-[acyl-carrier protein] + NADP+ in the cytosol. 3-oxoacyl-[acyl-carrier-protein] reductase (n-C16:0) (EC 2.3.1.86), encoded by WP_092906826.1 or WP_092908603.1.
- R-3-hydroxypalmitoyl-[acyl-carrier protein] -> H2O + Trans-Hexadec-2-enoyl-[acyl-carrier protein] in the cytosol. 3-hydroxyacyl-[acyl-carrier-protein] dehydratase (n-C16:0) (EC 4.2.1.59), no gene assigned.
- H+ + NADH + Trans-Hexadec-2-enoyl-[acyl-carrier protein] -> NAD+ + Palmitoyl-ACP (n-C16:0ACP) in the cytosol. Enoyl-[acyl-carrier-protein] reductase (NADH) (n-C16:0) (EC 1.3.1.9), encoded by WP_092908423.1.
- H+ + Malonyl-[acyl-carrier protein] + Palmitoyl-ACP (n-C16:0ACP) -> 3-Oxooctadecanoyl-[acyl-carrier protein] + Acyl carrier protein + CO2 in the cytosol. 3-oxoacyl-[acyl-carrier-protein] synthase (n-C18:0) (EC 2.3.1.41), encoded by WP_092905679.1 or WP_092908351.1 or WP_092908354.1 or WP_092908365.1 or WP_092908712.1 or WP_092908821.1.
- 3-Oxooctadecanoyl-[acyl-carrier protein] + H+ + NADPH <-> (R)-3-Hydroxyoctadecanoyl-[acyl-carrier protein] + NADP+ in the cytosol. 3-oxoacyl-[acyl-carrier-protein] reductase (n-C18:0) (EC 1.1.1.100), encoded by WP_092906826.1 or WP_092908603.1.
- (R)-3-Hydroxyoctadecanoyl-[acyl-carrier protein] -> H2O + Trans-octadec-2-enoyl-[acyl-carrier protein] in the cytosol. 3-hydroxyacyl-[acyl-carrier-protein] dehydratase (n-C18:0) (EC 4.2.1.61), no gene assigned.
- H+ + NADH + Trans-octadec-2-enoyl-[acyl-carrier protein] -> NAD+ + Octadecanoyl-ACP (n-C18:0ACP) in the cytosol. Enoyl-[acyl-carrier-protein] reductase (NADH) (n-C18:0) (EC 1.3.1.9), encoded by WP_092908423.1.
- Acyl carrier protein + ATP + Octadecanoate (n-C18:0) -> AMP + Octadecanoyl-ACP (n-C18:0ACP) + Diphosphate in the cytosol. Acyl-[acyl-carrier-protein] synthetase  (n-C18:0) (EC 6.2.1.20), no gene assigned.
- Acyl carrier protein + ATP + Dodecanoate (n-C12:0) -> AMP + Dodecanoyl-ACP (n-C12:0ACP) + Diphosphate in the cytosol. Acyl-[acyl-carrier-protein] synthetase  (n-C12:0) (EC 6.2.1.), no gene assigned.
- Dodecanoyl-ACP (n-C12:0ACP) + H2O -> Acyl carrier protein + Dodecanoate (n-C12:0) + H+ in the cytosol. Fatty-acyl-ACP hydrolase (EC 3.1.2.21), encoded by WP_092907577.1.
- Acyl carrier protein + ATP + Decanoate (n-C10:0) -> AMP + Decanoyl-ACP (n-C10:0ACP) + Diphosphate in the cytosol. Acyl-[acyl-carrier-protein] synthetase  (n-C10:0) (EC 6.2.1.20), no gene assigned.
- Decanoyl-ACP (n-C10:0ACP) + H2O -> Acyl carrier protein + Decanoate (n-C10:0) + H+ in the cytosol. Fatty-acyl-ACP hydrolase (EC 3.1.2.21), encoded by WP_092907577.1.
- H2O + Palmitoyl-ACP (n-C16:0ACP) -> Acyl carrier protein + H+ + Hexadecanoate (n-C16:0) in the cytosol. Fatty-acyl-ACP hydrolase (EC 3.1.2.14), encoded by WP_092907577.1.
- H2O + Myristoyl-ACP (n-C14:0ACP) -> Acyl carrier protein + H+ + Tetradecanoate (n-C14:0) in the cytosol. Fatty-acyl-ACP hydrolase (EC 3.1.2.14), encoded by WP_092907577.1.
- Trans-Dec-2-enoyl-[acyl-carrier protein] <-> Cis-dec-3-enoyl-[acyl-carrier protein] (n-C10:1) in the cytosol. Trans-2-decenoyl-ACP isomerase, no gene assigned.
- Cis-dec-3-enoyl-[acyl-carrier protein] (n-C10:1) + H+ + Malonyl-[acyl-carrier protein] -> 3-oxo-cis-dodec-5-enoyl-[acyl-carrier protein] + Acyl carrier protein + CO2 in the cytosol. 3-oxoacyl-[acyl-carrier-protein] synthase (n-C12:1) (EC 2.3.1.41), encoded by WP_092905679.1 or WP_092908351.1 or WP_092908365.1 or WP_092908712.1 or WP_092908821.1.
- 3-oxo-cis-dodec-5-enoyl-[acyl-carrier protein] + H+ + NADPH -> (R)-3-hydroxy-cis-dodec-5-enoyl-[acyl-carrier protein] + NADP+ in the cytosol. 3-oxoacyl-[acyl-carrier-protein] reductase (n-C12:1) (EC 1.1.1.100), encoded by WP_092906826.1 or WP_092908603.1.
- (R)-3-hydroxy-cis-dodec-5-enoyl-[acyl-carrier protein] -> H2O + Trans-3-cis-5-dodecenoyl-[acyl-carrier protein] in the cytosol. 3-hydroxyacyl-[acyl-carrier-protein] dehydratase (n-C12:1) (EC 4.2.1.61), no gene assigned.
- H+ + NADH + Trans-3-cis-5-dodecenoyl-[acyl-carrier protein] -> Cis-dodec-5-enoyl-[acyl-carrier protein] (n-C12:1) + NAD+ in the cytosol. Enoyl-[acyl-carrier-protein] reductase (NADH) (n-C12:1) (EC 1.3.1.9), encoded by WP_092908423.1.
- Cis-dodec-5-enoyl-[acyl-carrier protein] (n-C12:1) + H+ + Malonyl-[acyl-carrier protein] -> 3-oxo-cis-myristol-7-eoyl-[acyl-carrier protein] + Acyl carrier protein + CO2 in the cytosol. 3-oxoacyl-[acyl-carrier-protein] synthase (n-C14:1) (EC 2.3.1.41), encoded by WP_092905679.1 or WP_092908351.1 or WP_092908365.1 or WP_092908712.1 or WP_092908821.1.
- 3-oxo-cis-myristol-7-eoyl-[acyl-carrier protein] + H+ + NADPH -> (R)-3-hydroxy-cis-myristol-7-eoyl-[acyl-carrier protein] + NADP+ in the cytosol. 3-oxoacyl-[acyl-carrier-protein] reductase (n-C14:1) (EC 1.1.1.100), encoded by WP_092906826.1 or WP_092908603.1.
- (R)-3-hydroxy-cis-myristol-7-eoyl-[acyl-carrier protein] -> H2O + Trans-3-cis-7-myristoleoyl-[acyl-carrier protein] in the cytosol. 3-hydroxyacyl-[acyl-carrier-protein] dehydratase (n-C14:1) (EC 4.2.1.61), no gene assigned.
- H+ + NADH + Trans-3-cis-7-myristoleoyl-[acyl-carrier protein] -> NAD+ + Cis-tetradec-7-enoyl-[acyl-carrier protein] (n-C14:1) in the cytosol. Enoyl-[acyl-carrier-protein] reductase (NADH) (n-C14:1) (EC 1.3.1.9), encoded by WP_092908423.1.
- H+ + Malonyl-[acyl-carrier protein] + Cis-tetradec-7-enoyl-[acyl-carrier protein] (n-C14:1) -> 3-oxo-cis-palm-9-eoyl-[acyl-carrier protein] + Acyl carrier protein + CO2 in the cytosol. 3-oxoacyl-[acyl-carrier-protein] synthase (n-C16:1) (EC 2.3.1.41), encoded by WP_092905679.1 or WP_092908351.1 or WP_092908365.1 or WP_092908712.1 or WP_092908821.1.
- 3-oxo-cis-palm-9-eoyl-[acyl-carrier protein] + H+ + NADPH -> (R)-3-hydroxy-cis-palm-9-eoyl-[acyl-carrier protein] + NADP+ in the cytosol. 3-oxoacyl-[acyl-carrier-protein] reductase (n-C16:1) (EC 1.1.1.100), encoded by WP_092906826.1 or WP_092908603.1.
- (R)-3-hydroxy-cis-palm-9-eoyl-[acyl-carrier protein] -> H2O + Trans-3-cis-9-palmitoleoyl-[acyl-carrier protein] in the cytosol. 3-hydroxyacyl-[acyl-carrier-protein] dehydratase (n-C16:1) (EC 4.2.1.61), no gene assigned.
- H+ + NADH + Trans-3-cis-9-palmitoleoyl-[acyl-carrier protein] -> Cis-hexadec-9-enoyl-[acyl-carrier protein] (n-C16:1) + NAD+ in the cytosol. Enoyl-[acyl-carrier-protein] reductase (NADH) (n-C16:1) (EC 1.3.1.9), encoded by WP_092908423.1.
- H+ + Cis-hexadec-9-enoyl-[acyl-carrier protein] (n-C16:1) + Malonyl-[acyl-carrier protein] -> 3-oxo-cis-vacc-11-enoyl-[acyl-carrier protein] + Acyl carrier protein + CO2 in the cytosol. 3-oxoacyl-[acyl-carrier-protein] synthase (n-C18:1) (EC 2.3.1.179), encoded by WP_092905679.1 or WP_092908351.1 or WP_092908354.1 or WP_092908365.1 or WP_092908712.1 or WP_092908821.1.
- 3-oxo-cis-vacc-11-enoyl-[acyl-carrier protein] + H+ + NADPH -> (R)-3-hydroxy-cis-vacc-11-enoyl-[acyl-carrier protein] + NADP+ in the cytosol. 3-oxoacyl-[acyl-carrier-protein] reductase (n-C18:1) (EC 1.1.1.100), encoded by WP_092906826.1 or WP_092908603.1.
- (R)-3-hydroxy-cis-vacc-11-enoyl-[acyl-carrier protein] -> H2O + Trans-3-cis-11-vacceoyl-[acyl-carrier protein] in the cytosol. 3-hydroxyacyl-[acyl-carrier-protein] dehydratase (n-C18:1) (EC 4.2.1.61), no gene assigned.
- H+ + NADH + Trans-3-cis-11-vacceoyl-[acyl-carrier protein] -> NAD+ + Cis-octadec-11-enoyl-[acyl-carrier protein] (n-C18:1) in the cytosol. Enoyl-[acyl-carrier-protein] reductase (NADH) (n-C18:1) (EC 1.3.1.9), encoded by WP_092908423.1.
- H2O + Cis-hexadec-9-enoyl-[acyl-carrier protein] (n-C16:1) -> Acyl carrier protein + H+ + Hexadecenoate (n-C16:1) in the cytosol. Fatty-acyl-ACP hydrolase (EC 3.1.2.14), encoded by WP_092907577.1.
- H2O + Cis-tetradec-7-enoyl-[acyl-carrier protein] (n-C14:1) -> Acyl carrier protein + H+ + Tetradecenoate (n-C14:1) in the cytosol. Fatty-acyl-ACP hydrolase (EC 3.1.2.14), encoded by WP_092907577.1.
- H2O + Octanoyl-ACP (n-C8:0ACP) -> Acyl carrier protein + H+ + Octanoate (n-C8:0) in the cytosol. Fatty-acyl-ACP hydrolase (EC 3.1.2.21), encoded by WP_092907577.1.
- 2 D-Alanine + ATP <-> ADP + D-Alanyl-D-alanine + H+ + Phosphate in the cytosol. D-alanine-D-alanine ligase (reversible) (EC 6.3.2.4), encoded by WP_092906143.1.
- D-Alanyl-D-alanine + ATP + UDP-N-acetylmuramoyl-L-alanyl-D-gamma-glutamyl-meso-2,6-diaminopimelate -> ADP + H+ + Phosphate + UDP-N-acetylmuramoyl-L-alanyl-D-glutamyl-meso-2,6-diaminopimeloyl-D-alanyl-D-alanine in the cytosol. UDP-N-acetylmuramoyl-L-alanyl-D-glutamyl-meso-2,6-diaminopimeloyl-D-alanyl-D-alanine synthetase (EC 6.3.2.10), encoded by WP_092905701.1.
- Undecaprenyl phosphate + UDP-N-acetylmuramoyl-L-alanyl-D-glutamyl-meso-2,6-diaminopimeloyl-D-alanyl-D-alanine -> Undecaprenyl-diphospho-N-acetylmuramoyl-L-alanyl-D-glutamyl-meso-2,6-diaminopimeloyl-D-alanyl-D-alanine + UMP in the cytosol. Phospho-N-acetylmuramoyl-pentapeptide-transferase (meso-2,6-diaminopimelate) (EC 2.7.8.13), encoded by WP_092907047.1.
- UDP-N-acetyl-D-glucosamine + Undecaprenyl-diphospho-N-acetylmuramoyl-L-alanyl-D-glutamyl-meso-2,6-diaminopimeloyl-D-alanyl-D-alanine -> H+ + Undecaprenyl-diphospho-N-acetylmuramoyl-(N-acetylglucosamine)-L-ala-D-glu-meso-2,6-diaminopimeloyl-D-ala-D-ala + UDP in the cytosol. UDP-N-acetylglucosamine-N-acetylmuramyl-(pentapeptide)pyrophosphoryl-undecaprenol N-acetylglucosamine transferase (EC 2.4.1.227), encoded by WP_092907041.1.
- ATP [cytosol] + CoA [cytosol] + Decanoate (n-C10:0) [periplasm] + H+ [periplasm] -> AMP [cytosol] + Decanoyl-CoA (n-C10:0CoA) [cytosol] + H+ [cytosol] + Diphosphate [cytosol]. Fatty-acid-CoA ligase (decanoate transport via vectoral Co-A coupling), encoded by WP_092908068.1.
- Decanoyl-CoA (n-C10:0CoA) + H2O -> CoA + Decanoate (n-C10:0) + H+ in the cytosol. Fatty-acid-CoA thioesterase (decanoate) (EC 3.1.2.2), encoded by WP_092908636.1.
- ATP [cytosol] + CoA [cytosol] + Dodecanoate (n-C12:0) [periplasm] + H+ [periplasm] -> AMP [cytosol] + Dodecanoyl-CoA (n-C12:0CoA) [cytosol] + H+ [cytosol] + Diphosphate [cytosol]. Fatty-acid-CoA ligase (dodecanoate transport via vectoral Co-A coupling), encoded by WP_092908068.1.
- Dodecanoyl-CoA (n-C12:0CoA) + H2O -> CoA + Dodecanoate (n-C12:0) + H+ in the cytosol. Fatty-acid-CoA thioesterase (dodecanoate) (EC 3.1.2.2), encoded by WP_092908636.1.
- ATP [cytosol] + CoA [cytosol] + H+ [periplasm] + Tetradecanoate (n-C14:0) [periplasm] -> AMP [cytosol] + H+ [cytosol] + Diphosphate [cytosol] + Tetradecanoyl-CoA (n-C14:0CoA) [cytosol]. Fatty-acid-CoA ligase (tetradecanoate transport via vectoral Co-A coupling), encoded by WP_092908068.1.
- H2O + Tetradecanoyl-CoA (n-C14:0CoA) -> CoA + H+ + Tetradecanoate (n-C14:0) in the cytosol. Fatty-acid-CoA thioesterase (tetradecanoate) (EC 3.1.2.2), encoded by WP_092908059.1 or WP_092908636.1.
- ATP [cytosol] + CoA [cytosol] + H+ [periplasm] + Tetradecenoate (n-C14:1) [periplasm] -> AMP [cytosol] + H+ [cytosol] + Diphosphate [cytosol] + Tetradecenoyl-CoA (n-C14:1CoA) [cytosol]. Fatty-acid-CoA ligase (tetradecenoate transport via vectoral Co-A coupling), encoded by WP_092908068.1.
- H2O + Tetradecenoyl-CoA (n-C14:1CoA) -> CoA + H+ + Tetradecenoate (n-C14:1) in the cytosol. Fatty-acid-CoA thioesterase (tetradecenoate), encoded by WP_092908636.1.
- ATP [cytosol] + CoA [cytosol] + H+ [periplasm] + Hexadecanoate (n-C16:0) [periplasm] -> AMP [cytosol] + H+ [cytosol] + Palmitoyl-CoA (n-C16:0CoA) [cytosol] + Diphosphate [cytosol]. Fatty-acid-CoA ligase (hexadecanoate transport via vectoral Co-A coupling), encoded by WP_092908068.1.
- H2O + Palmitoyl-CoA (n-C16:0CoA) -> CoA + H+ + Hexadecanoate (n-C16:0) in the cytosol. Fatty-acid-CoA thioesterase (hexadecanoate) (EC 3.1.2.22), encoded by WP_092908059.1 or WP_092908636.1.
- ATP [cytosol] + CoA [cytosol] + H+ [periplasm] + Hexadecenoate (n-C16:1) [periplasm] -> AMP [cytosol] + H+ [cytosol] + Hexadecenoyl-CoA (n-C16:1CoA) [cytosol] + Diphosphate [cytosol]. Fatty-acid-CoA ligase (hexadecenoate transport via vectoral Co-A coupling), encoded by WP_092908068.1.
- H2O + Hexadecenoyl-CoA (n-C16:1CoA) -> CoA + H+ + Hexadecenoate (n-C16:1) in the cytosol. Fatty-acid-CoA thioesterase (hexadecenoate), encoded by WP_092908059.1 or WP_092908636.1.
- ATP [cytosol] + CoA [cytosol] + H+ [periplasm] + Octadecanoate (n-C18:0) [periplasm] -> AMP [cytosol] + H+ [cytosol] + Diphosphate [cytosol] + Stearoyl-CoA (n-C18:0CoA) [cytosol]. Fatty-acid-CoA ligase (octadecanoate transport via vectoral Co-A coupling), encoded by WP_092908068.1.
- H2O + Stearoyl-CoA (n-C18:0CoA) -> CoA + H+ + Octadecanoate (n-C18:0) in the cytosol. Fatty-acid-CoA thioesterase (octadecanoate) (EC 3.1.2.2), encoded by WP_092908636.1.
- ATP [cytosol] + CoA [cytosol] + H+ [periplasm] + Octadecenoate (n-C18:1) [periplasm] -> AMP [cytosol] + H+ [cytosol] + Octadecenoyl-CoA (n-C18:1CoA) [cytosol] + Diphosphate [cytosol]. Fatty-acid-CoA ligase (octadecenoate transport via vectoral Co-A coupling), encoded by WP_092908068.1.
- H2O + Octadecenoyl-CoA (n-C18:1CoA) -> CoA + H+ + Octadecenoate (n-C18:1) in the cytosol. Fatty-acid-CoA thioesterase (octadecenoate), encoded by WP_092908636.1.
- ATP [cytosol] + CoA [cytosol] + H+ [periplasm] + Hexanoate (n-C6:0) [periplasm] -> AMP [cytosol] + H+ [cytosol] + Hexanoyl-CoA (n-C6:0CoA) [cytosol] + Diphosphate [cytosol]. Fatty-acid-CoA ligase (hexanoate transport via vectoral Co-A coupling), encoded by WP_092908068.1.
- H2O + Hexanoyl-CoA (n-C6:0CoA) -> CoA + H+ + Hexanoate (n-C6:0) in the cytosol. Fatty-acid-CoA thioesterase (hexanoate), encoded by WP_092908636.1.
- ATP [cytosol] + CoA [cytosol] + H+ [periplasm] + Octanoate (n-C8:0) [periplasm] -> AMP [cytosol] + H+ [cytosol] + Octanoyl-CoA (n-C8:0CoA) [cytosol] + Diphosphate [cytosol]. Fatty-acid-CoA ligase (octanoate transport via vectoral Co-A coupling), encoded by WP_092908068.1.
- H2O + Octanoyl-CoA (n-C8:0CoA) -> CoA + H+ + Octanoate (n-C8:0) in the cytosol. Fatty-acid-CoA thioesterase (octanoate), encoded by WP_092908636.1.
- Acetyl-CoA + D-Glucosamine 1-phosphate -> N-Acetyl-D-glucosamine 1-phosphate + CoA + H+ in the cytosol. Glucosamine-1-phosphate N-acetyltransferase (EC 2.3.1.157), encoded by WP_092908900.1.
- N-Acetyl-D-glucosamine 1-phosphate + H+ + UTP -> Diphosphate + UDP-N-acetyl-D-glucosamine in the cytosol. UDP-N-acetylglucosamine diphosphorylase (EC 2.7.7.23), encoded by WP_092908900.1.
- UDP-N-acetyl-D-glucosamine + Undecaprenyl phosphate -> UMP + Undecaprenyl diphospho N-acetyl-glucosamine in the cytosol. UDP-N-acetylglucosamine:undecaprenylphosphate N-acetylglucosamine -1-phosphate transferase, encoded by WP_092907567.1.
- Phosphoenolpyruvate + UDP-N-acetyl-D-glucosamine -> Phosphate + UDP-N-acetyl-3-O-(1-carboxyvinyl)-D-glucosamine in the cytosol. UDP-N-acetylglucosamine 1-carboxyvinyltransferase (EC 2.5.1.7), encoded by WP_092909195.1.
- H+ + NADPH + UDP-N-acetyl-3-O-(1-carboxyvinyl)-D-glucosamine -> NADP+ + UDP-N-acetylmuramate in the cytosol. UDP-N-acetylenolpyruvoylglucosamine reductase (EC 1.3.1.98), encoded by WP_092908684.1.
- L-Alanine + ATP + UDP-N-acetylmuramate -> ADP + H+ + Phosphate + UDP-N-acetylmuramoyl-L-alanine in the cytosol. UDP-N-acetylmuramoyl-L-alanine synthetase (EC 6.3.2.8), encoded by WP_092906432.1 or WP_092907039.1.
- ATP + D-Glutamate + UDP-N-acetylmuramoyl-L-alanine -> ADP + H+ + Phosphate + UDP-N-acetylmuramoyl-L-alanyl-D-glutamate in the cytosol. UDP-N-acetylmuramoyl-L-alanyl-D-glutamate synthetase (EC 6.3.2.9), encoded by WP_092907045.1.
- Meso-2,6-Diaminoheptanedioate + ATP + UDP-N-acetylmuramoyl-L-alanyl-D-glutamate -> ADP + H+ + Phosphate + UDP-N-acetylmuramoyl-L-alanyl-D-gamma-glutamyl-meso-2,6-diaminopimelate in the cytosol. UDP-N-acetylmuramoyl-L-alanyl-D-glutamyl-meso-2,6-diaminopimelate synthetase (EC 6.3.2.13), encoded by WP_092907049.1.
- DTTP + D-Glucose 1-phosphate + H+ -> DTDPglucose + Diphosphate in the cytosol. Glucose-1-phosphate thymidylyltransferase (EC 2.7.7.24), encoded by WP_092908830.1.
- DTDPglucose -> DTDP-4-dehydro-6-deoxy-D-glucose + H2O in the cytosol. DTDPglucose 4,6-dehydratase (EC 4.2.1.46), encoded by WP_092906419.1 or WP_092907476.1 or WP_092908828.1.
- DTDP-4-dehydro-6-deoxy-D-glucose -> DTDP-4-dehydro-6-deoxy-L-mannose in the cytosol. DTDP-4-dehydrorhamnose 3,5-epimerase (EC 5.1.3.13), encoded by WP_092908829.1.
- DTDP-4-dehydro-6-deoxy-L-mannose + H+ + NADPH -> DTDP-L-rhamnose + NADP+ in the cytosol. DTDP-4-dehydrorhamnose reductase (EC 1.1.1.133), encoded by WP_092909042.1.
- D-Glucose 1-phosphate + H+ + UTP -> Diphosphate + UDPglucose in the cytosol. UTP-glucose-1-phosphate uridylyltransferase (irreversible) (EC 2.7.7.9), encoded by WP_092909022.1.
- H2O + 2 NAD+ + UDPglucose -> 3 H+ + 2 NADH + UDP-D-glucuronate in the cytosol. UDPglucose 6-dehydrogenase (EC 1.1.1.22), encoded by WP_092907470.1.
- D-Fructose 6-phosphate + L-Glutamine -> D-Glucosamine 6-phosphate + L-Glutamate in the cytosol. Glutamine-fructose-6-phosphate transaminase (EC 2.6.1.16), encoded by WP_092908816.1.
- D-Glucosamine 1-phosphate <-> D-Glucosamine 6-phosphate in the cytosol. Phosphoglucosamine mutase (EC 5.4.2.10), no gene assigned.
- D-Glutamate <-> L-Glutamate in the cytosol. Glutamate racemase (EC 5.1.1.3), encoded by WP_092907976.1.
- H2O + Undecaprenyl diphosphate -> H+ + Phosphate + Undecaprenyl phosphate in the cytosol. Undecaprenyl-diphosphatase, encoded by WP_092908128.1.
- H2O + Undecaprenyl diphosphate -> H+ + Phosphate + Undecaprenyl phosphate in the extracellular space. Undecaprenyl-diphosphatase (periplasm), encoded by WP_092908128.1.
- H2O + Undecaprenyl diphosphate -> H+ + Phosphate + Undecaprenyl phosphate in the periplasm. Undecaprenyl-diphosphatase (periplasm), encoded by WP_092908128.1.
- UDPgalactose -> UDP-D-galacto-1,4-furanose in the cytosol. UDPgalactopyranose mutase (EC 5.4.99.9), encoded by WP_092907511.1.
- GDP-D-mannose + H2O -> GMP + 2 H+ + D-Mannose 1-phosphate in the cytosol. GDP-mannose phyrophosphatase (EC 3.6.1.21), no gene assigned.
- GDP + H+ + D-Mannose 1-phosphate -> GDP-D-mannose + Phosphate in the cytosol. Mannose-1-phosphate guanylyltransferase (GDP) (EC 2.7.7.22), encoded by WP_092908825.1 or WP_092910122.1.

Subsystem: Cell Envelope Biosynthesis